A KEGG organism pathway
Organism: Corynebacterium lactis (Prokaryotes > Bacteria > Actinomycetota > Corynebacterium)
The steps and any description are KEGG's general ones. This genome's genes are matched to them by orthology.

Reaction sequence 1 (genes listed for only part of it):
1. GTP => 2,5-Diamino-6-(5-phospho-D-ribosylamino)pyrimidin-4(3H)-one. GTP + 4 H2O <=> Formate + 2,5-Diamino-6-(5-phospho-D-ribosylamino)pyrimidin-4(3H)-one + 2 Orthophosphate (R00425, EC 3.5.4.25). Catalysed by 3,4-dihydroxy 2-butanone 4-phosphate synthase / GTP cyclohydrolase II: CLAC_06115.
2. 2,5-Diamino-6-(5-phospho-D-ribosylamino)pyrimidin-4(3H)-one => 5-Amino-6-(5'-phosphoribosylamino)uracil. 2,5-Diamino-6-(5-phospho-D-ribosylamino)pyrimidin-4(3H)-one + H2O <=> 5-Amino-6-(5'-phosphoribosylamino)uracil + Ammonia (R03459, EC 3.5.4.26). Catalysed by diaminohydroxyphosphoribosylaminopyrimidine deaminase / 5-amino-6-(5-phosphoribosylamino)uracil reductase: CLAC_06105.
3. 5-Amino-6-(5'-phosphoribosylamino)uracil => 5-Amino-6-(5'-phospho-D-ribitylamino)uracil. 5-Amino-6-(5'-phospho-D-ribitylamino)uracil + NADP+ <=> 5-Amino-6-(5'-phosphoribosylamino)uracil + NADPH + H+ (R03458, EC 1.1.1.193). Catalysed by diaminohydroxyphosphoribosylaminopyrimidine deaminase / 5-amino-6-(5-phosphoribosylamino)uracil reductase: CLAC_06105.
4. 5-Amino-6-(5'-phospho-D-ribitylamino)uracil => 5-Amino-6-(1-D-ribitylamino)uracil. Reaction R07280. No gene is listed for this step.
5. New starting compound: D-Ribulose 5-phosphate => L-3,4-Dihydroxybutan-2-one 4-phosphate. D-Ribulose 5-phosphate <=> L-3,4-Dihydroxybutan-2-one 4-phosphate + Formate (R07281, EC 4.1.99.12). Catalysed by 3,4-dihydroxy 2-butanone 4-phosphate synthase / GTP cyclohydrolase II: CLAC_06115.
6. 5-Amino-6-(1-D-ribitylamino)uracil + L-3,4-Dihydroxybutan-2-one 4-phosphate => 6,7-Dimethyl-8-(D-ribityl)lumazine. 5-Amino-6-(1-D-ribitylamino)uracil + L-3,4-Dihydroxybutan-2-one 4-phosphate <=> 6,7-Dimethyl-8-(D-ribityl)lumazine + 2 H2O + Orthophosphate (R04457, EC 2.5.1.78). Catalysed by 6,7-dimethyl-8-ribityllumazine synthase: CLAC_06120.
7. 6,7-Dimethyl-8-(D-ribityl)lumazine => Riboflavin. 2 6,7-Dimethyl-8-(D-ribityl)lumazine <=> Riboflavin + 5-Amino-6-(1-D-ribitylamino)uracil (R00066, EC 2.5.1.9). Catalysed by riboflavin synthase: CLAC_06110.
8. Riboflavin => FMN. ATP + Riboflavin <=> ADP + FMN (R00549, EC 2.7.1.26). Catalysed by riboflavin kinase / FMN adenylyltransferase: CLAC_05365.
9. FMN => FAD. ATP + FMN <=> Diphosphate + FAD (R00161, EC 2.7.7.2). Catalysed by riboflavin kinase / FMN adenylyltransferase: CLAC_05365.

Further reactions:
Reduced FMN => Dimethylbenzimidazole. Reduced FMN + Oxygen <=> Dimethylbenzimidazole + D-Erythrose 4-phosphate + H2O (R09083, EC 1.13.11.79). Catalysed by 5,6-dimethylbenzimidazole synthase: CLAC_10360.
FMN => Reduced FMN. Reduced FMN + NADP+ <=> FMN + NADPH + H+ (R05706, EC 1.5.1.38). Catalysed by FMN reductase: CLAC_11465.

The pathway described above: Riboflavin metabolism - Corynebacterium lactis
KEGG pathway clw00740
Class: Metabolism > Metabolism of cofactors and vitamins
